Aromatic amino acid biosynthesis in Rugosibacter aromaticivorans Ca6

Genome GCF_000934545.1 (Betaproteobacteria); 17 of 23 orthologous groups present.

- AroG1, 3-deoxy-D-arabino-heptulosonate 7-phosphate (DAHP) synthase (COG0722; EC 2.5.1.54): PG1C_RS09940 (WP_202634637.1, 355 aa)
  D-erythrose 4-phosphate + phosphoenolpyruvate + H2O = 7-phospho-2-dehydro-3-deoxy-D-arabino-heptonate + phosphate
- AroB, 3-dehydroquinate synthetase (COG0337; EC 4.2.3.4): PG1C_RS12985 (WP_202635159.1, 364 aa)
  7-phospho-2-dehydro-3-deoxy-D-arabino-heptonate = 3-dehydroquinate + phosphate
- AroQ, 3-dehydroquinate dehydratase (COG0757; EC 4.2.1.10): PG1C_RS01590 (WP_202635703.1, 163 aa)
  3-dehydroquinate = 3-dehydroshikimate + H2O
- AroE, Shikimate 5-dehydrogenase (COG0169; EC 1.1.1.25): PG1C_RS13255 (WP_237218198.1, 284 aa)
  shikimate + NADP(+) = 3-dehydroshikimate + NADPH + H(+)
- AroK, Shikimate kinase (COG0703; EC 2.7.1.71): PG1C_RS12990 (WP_237218193.1, 175 aa)
  shikimate + ATP = 3-phosphoshikimate + ADP + H(+)
- AroA, 5-enolpyruvylshikimate-3-phosphate synthase (COG0128; EC 2.5.1.19): PG1C_RS08845 (WP_202634448.1, 664 aa)
  3-phosphoshikimate + phosphoenolpyruvate = 5-O-(1-carboxyvinyl)-3-phosphoshikimate + phosphate
- PheA, Chorismate mutase (COG1605; EC 5.4.99.5): PG1C_RS08860 (WP_202634450.1, 359 aa)
  chorismate = prephenate
- PheA2, Prephenate dehydratase (COG0077; EC 4.2.1.51): PG1C_RS08860 (WP_202634450.1, 359 aa)
  prephenate + H(+) = 3-phenylpyruvate + CO2 + H2O
- TyrA, Prephenate dehydrogenase (COG0287; EC 1.3.1.12): PG1C_RS08850 (WP_284431747.1, 293 aa)
  prephenate + NAD(+) = 3-(4-hydroxyphenyl)pyruvate + CO2 + NADH
- TrpE, Anthranilate/para-aminobenzoate synthases component I (COG0147): PG1C_RS06230 (WP_237218310.1, 625 aa), PG1C_RS10565 (WP_284431754.1, 501 aa)
- PabA, Anthranilate/para-aminobenzoate synthase component II (glutamine amidotransferase) (COG0512): PG1C_RS10665 (WP_202634760.1, 190 aa)
- TrpD, Anthranilate phosphoribosyltransferase glycosyltransferase domain (COG0547; EC 2.4.2.18): PG1C_RS10670 (WP_202634761.1, 341 aa)
  N-(5-phospho-beta-D-ribosyl)anthranilate + diphosphate = 5-phospho-alpha-D-ribose 1-diphosphate + anthranilate
- TrpF, Phosphoribosylanthranilate isomerase (COG0135; EC 5.3.1.24): PG1C_RS05590 (WP_202636413.1, 207 aa)
  N-(5-phospho-beta-D-ribosyl)anthranilate = 1-(2-carboxyphenylamino)-1-deoxy-D-ribulose 5-phosphate
- TrpC, Indole-3-glycerol phosphate synthase (COG0134; EC 4.1.1.48): PG1C_RS10675 (WP_202634762.1, 286 aa)
  1-(2-carboxyphenylamino)-1-deoxy-D-ribulose 5-phosphate + H(+) = (1S,2R)-1-C-(indol-3-yl)glycerol 3-phosphate + CO2 + H2O
- TrpA, Tryptophan synthase alpha chain (COG0159; EC 4.2.1.20): PG1C_RS05600 (WP_202636415.1, 269 aa)
  (1S,2R)-1-C-(indol-3-yl)glycerol 3-phosphate + L-serine = D-glyceraldehyde 3-phosphate + L-tryptophan + H2O
- TrpB, Tryptophan synthase beta chain (COG0133; EC 4.2.1.20): PG1C_RS05595 (WP_202636414.1, 403 aa)
  (1S,2R)-1-C-(indol-3-yl)glycerol 3-phosphate + L-serine = D-glyceraldehyde 3-phosphate + L-tryptophan + H2O
- TrpB2, Predicted alternative tryptophan synthase beta-subunit (paralog of TrpB) (COG1350; EC 4.2.1.20): PG1C_RS03730 (WP_202636074.1, 454 aa)
  (1S,2R)-1-C-(indol-3-yl)glycerol 3-phosphate + L-serine = D-glyceraldehyde 3-phosphate + L-tryptophan + H2O
Not found in this genome: AroGA (COG2876), AroG2 (COG3200), AroD (COG0710), AroK2 (COG1685), AroC (COG0082), AroH (COG4401)
